Organism: Gossypium raimondii. PlantSEED functional roles with their genes and reactions; genes were assigned by protein similarity to curated Arabidopsis enzymes.

4-hydroxyphenylpyruvate dioxygenase (EC 1.13.11.27)
  genes: Gorai.001G092000.1
  O2 + p-hydroxyphenylpyruvate => CO2 + Homogentisate
Homogentisate phytyltransferase (EC 2.5.1.n8)
  genes: Gorai.013G246600.1
  H+ + Homogentisate + Phytyl diphosphate => CO2 + PPi + 2-Methyl-6-phytylquinol
2-methyl-6-phytyl-1,4-benzoquinone methyltransferase, eukaryotic type
  genes: Gorai.011G166800.1, Gorai.005G046100.1, Gorai.004G076300.1, Gorai.007G140400.1
  S-Adenosyl-L-methionine + 2-Methyl-6-phytylquinol => S-Adenosyl-homocysteine + H+ + 2,3-Dimethyl-5-phytylquinol
2,3-dimethyl-6-phytyl-1,4-benzoquinone cyclase
  genes: Gorai.001G027200.1, Gorai.009G050600.1
  2,3-Dimethyl-5-phytylquinol => gamma-Tocopherol
gamma-tocopherol methyltransferase (EC 2.1.1.95)
  genes: Gorai.003G058100.1, Gorai.013G184400.1
  S-Adenosyl-L-methionine + gamma-Tocopherol <=> S-Adenosyl-homocysteine + H+ + Vitamin E
2-methyl-6-phytyl-1,4-benzoquinone cyclase
  genes: Gorai.001G027200.1, Gorai.009G050600.1
  2-Methyl-6-phytylquinol => delta-Tocopherol
delta-tocopherol methyltransferase (EC 2.1.1.95)
  genes: Gorai.003G058100.1, Gorai.013G184400.1
  S-Adenosyl-L-methionine + delta-Tocopherol => S-Adenosyl-homocysteine + H+ + beta-Tocopherol

PlantSEED subsystem: Tocopherols and tocotrienols (vitamin E).
Class: Cofactors
MetaCyc pathways covered: vitamin E biosynthesis (tocopherols)